Pathway: Carbon fixation in photosynthetic organisms - Mycoplasmopsis columbina
KEGG pathway mcom00710
Organism: Mycoplasmopsis columbina (Prokaryotes > Bacteria > Mycoplasmatota > Mycoplasmopsis)
Genes are placed on KEGG's reference pathway by orthology. The organism may not use every step.
Only part of this genome's gene assignments is listed here.
Class: Metabolism > Energy metabolism

## Reactions
  3-Phospho-D-glycerate => 3-Phospho-D-glyceroyl phosphate. ATP + 3-Phospho-D-glycerate <=> ADP + 3-Phospho-D-glyceroyl phosphate (R01512, EC 2.7.2.3). Catalysed by phosphoglycerate kinase: pgk (NCTC10178_00384).
  3-Phospho-D-glyceroyl phosphate => D-Glyceraldehyde 3-phosphate. D-Glyceraldehyde 3-phosphate + Orthophosphate + NAD+ <=> 3-Phospho-D-glyceroyl phosphate + NADH + H+ (R01061, EC 1.2.1.12). Catalysed by glyceraldehyde 3-phosphate dehydrogenase (phosphorylating): gap (NCTC10178_00115).
  D-Glyceraldehyde 3-phosphate <=> Glycerone phosphate (R01015, EC 5.3.1.1). Catalysed by triosephosphate isomerase (TIM): tpiA (NCTC10178_00346).
  D-Ribose 5-phosphate <=> D-Ribulose 5-phosphate (R01056, EC 5.3.1.6). Catalysed by ribose 5-phosphate isomerase B: rpiB (NCTC10178_00600).
  D-Xylulose 5-phosphate => D-Ribulose 5-phosphate. D-Ribulose 5-phosphate <=> D-Xylulose 5-phosphate (R01529, EC 5.1.3.1). Catalysed by ribulose-phosphate 3-epimerase: rpe (NCTC10178_00580).
